Glycolysis/gluconeogenesis in Acaryochloris marina MBIC11017
Subsystem of AGORA2 Acaryochloris marina MBIC11017, a genome-scale metabolic model of Acaryochloris marina MBIC11017, version 2.01. It holds 29 reactions and 44 genes.

reaction | equation | compartment | EC | gene rule | PMID
alcohol dehydrogenase (ethanol) | Ethanol + NAD+ ⇌ Acetaldehyde + H+ + NADH | cytosol | 1.1.1.1, 1.1.1.71 | Acaryochloris_marina_MBIC11017__.RAST.CDS.418 or Acaryochloris_marina_MBIC11017__.RAST.CDS.7692 or Acaryochloris_marina_MBIC11017__.RAST.CDS.4825 or Acaryochloris_marina_MBIC11017__.RAST.CDS.1315 | -
Aldehyde Dehydrogenase (Acetaldehyde, NAD) | Acetaldehyde + H2O + NAD+ → Acetate + 2 H+ + NADH | cytosol | 1.2.1.3, 1.2.1.5 | Acaryochloris_marina_MBIC11017__.RAST.CDS.3108 or Acaryochloris_marina_MBIC11017__.RAST.CDS.1316 | -
Acetyl Coenzyme A Synthetase | Acetate + ATP + CoA → Acetyl-CoA + AMP + Diphosphate | cytosol | 6.2.1.1 | Acaryochloris_marina_MBIC11017__.RAST.CDS.2745 | -
pyruvate dehydrogenase (dihydrolipoamide) reversible | S-Acetyldihydrolipoamide + CoA ⇌ Acetyl-CoA + dihydrolipoamide | cytosol | 2.3.1.12 | Acaryochloris_marina_MBIC11017__.RAST.CDS.3572 | -
pyruvate dehydrogenase (dihydrolipoamide dehydrogenase) | dihydrolipoamide + NAD+ → H+ + lipoamide + NADH | cytosol | 1.8.1.4 | Acaryochloris_marina_MBIC11017__.RAST.CDS.4368 or Acaryochloris_marina_MBIC11017__.RAST.CDS.4368 | -
Enolase | D-Glycerate 2-phosphate ⇌ H2O + Phosphoenolpyruvate | cytosol | 4.2.1.11 | Acaryochloris_marina_MBIC11017__.RAST.CDS.3983 | -
Pyruvate Kinase | ADP + H+ + Phosphoenolpyruvate → ATP + Pyruvate | cytosol | 2.7.1.40 | Acaryochloris_marina_MBIC11017__.RAST.CDS.3319 or Acaryochloris_marina_MBIC11017__.RAST.CDS.926 | -
L-Lactate Dehydrogenase | L-lactate + NAD+ ⇌ H+ + NADH + Pyruvate | cytosol | 1.1.1.27 | Acaryochloris_marina_MBIC11017__.RAST.CDS.5032 | -
phosphoenolpyruvate synthase | ATP + H2O + Pyruvate → AMP + 2 H+ + Phosphoenolpyruvate + phosphate | cytosol | 2.7.9.2 | Acaryochloris_marina_MBIC11017__.RAST.CDS.416 or Acaryochloris_marina_MBIC11017__.RAST.CDS.1623 or Acaryochloris_marina_MBIC11017__.RAST.CDS.7699 or Acaryochloris_marina_MBIC11017__.RAST.CDS.2331 | -
aldose 1-epimerase (glucose), reversible | beta D-glucose ⇌ D-glucose | cytosol | 5.1.3.3 | Acaryochloris_marina_MBIC11017__.RAST.CDS.5109 | -
Hexokinase (D-Glucose:ATP) | ATP + D-glucose → ADP + D-Glucose 6-phosphate + H+ | cytosol | 2.7.1.1, 2.7.1.2 | Acaryochloris_marina_MBIC11017__.RAST.CDS.140 or Acaryochloris_marina_MBIC11017__.RAST.CDS.2912 | -
alpha-D-Glucose 6-phosphate ketol-isomerase | D-Glucose 6-phosphate ⇌ beta-D-glucose 6-phosphate | cytosol | 5.3.1.9 | Acaryochloris_marina_MBIC11017__.RAST.CDS.6321 or Acaryochloris_marina_MBIC11017__.RAST.CDS.4275 | -
beta-D-Glucose 6-phosphate ketol-isomerase | beta-D-glucose 6-phosphate ⇌ D-Fructose 6-phosphate | cytosol | 5.3.1.9 | Acaryochloris_marina_MBIC11017__.RAST.CDS.6321 or Acaryochloris_marina_MBIC11017__.RAST.CDS.4275 | -
Phosphofructokinase | ATP + D-Fructose 6-phosphate → ADP + D-Fructose 1,6-bisphosphate + H+ | cytosol | 2.7.1.11 | Acaryochloris_marina_MBIC11017__.RAST.CDS.3949 or Acaryochloris_marina_MBIC11017__.RAST.CDS.7688 | -
Fructose-Bisphosphate Aldolase | D-Fructose 1,6-bisphosphate ⇌ Dihydroxyacetone phosphate + Glyceraldehyde 3-phosphate | cytosol | 4.1.2.13 | Acaryochloris_marina_MBIC11017__.RAST.CDS.1481 or Acaryochloris_marina_MBIC11017__.RAST.CDS.3376 | -
Triose-Phosphate Isomerase | Dihydroxyacetone phosphate ⇌ Glyceraldehyde 3-phosphate | cytosol | 5.3.1.1 | Acaryochloris_marina_MBIC11017__.RAST.CDS.4395 | -
Glyceraldehyde-3-Phosphate Dehydrogenase | Glyceraldehyde 3-phosphate + NAD+ + phosphate ⇌ 3-Phospho-D-glyceroyl phosphate + H+ + NADH | cytosol | 1.2.1.12, 1.2.1.59 | Acaryochloris_marina_MBIC11017__.RAST.CDS.925 | -
Acylphosphatase | 3-Phospho-D-glyceroyl phosphate + H2O → 3-Phospho-D-glycerate + H+ + phosphate | cytosol | 3.6.1.7 | Acaryochloris_marina_MBIC11017__.RAST.CDS.6391 | -
Phosphoglycerate Kinase | 3-Phospho-D-glycerate + ATP ⇌ 3-Phospho-D-glyceroyl phosphate + ADP | cytosol | 2.7.2.3 | Acaryochloris_marina_MBIC11017__.RAST.CDS.615 | -
D-Glyceraldehyde-3-phosphate:NADP+ oxidoreductase(phosphorylating) | Glyceraldehyde 3-phosphate + NADP+ + phosphate ⇌ 3-Phospho-D-glyceroyl phosphate + H+ + NADPH | cytosol | 1.2.1.13, 1.2.1.59 | Acaryochloris_marina_MBIC11017__.RAST.CDS.4376 | -
Phosphoglycerate Mutase | D-Glycerate 2-phosphate ⇌ 3-Phospho-D-glycerate | cytosol | 5.4.2.1, 5.4.2.11, 5.4.2.12 | (Acaryochloris_marina_MBIC11017__.RAST.CDS.1117 or Acaryochloris_marina_MBIC11017__.RAST.CDS.6379 or Acaryochloris_marina_MBIC11017__.RAST.CDS.3584) or Acaryochloris_marina_MBIC11017__.RAST.CDS.1621 | -
Fructose-Bisphosphatase | D-Fructose 1,6-bisphosphate + H2O → D-Fructose 6-phosphate + phosphate | cytosol | 3.1.3.11 | (Acaryochloris_marina_MBIC11017__.RAST.CDS.2266 or Acaryochloris_marina_MBIC11017__.RAST.CDS.5762) or (Acaryochloris_marina_MBIC11017__.RAST.CDS.2874 or Acaryochloris_marina_MBIC11017__.RAST.CDS.6324) | -
Glucose-6-Phosphate Isomerase | D-Glucose 6-phosphate ⇌ D-Fructose 6-phosphate | cytosol | 5.3.1.9 | Acaryochloris_marina_MBIC11017__.RAST.CDS.4275 or Acaryochloris_marina_MBIC11017__.RAST.CDS.6321 | -
phosphoglucomutase | beta D-Glucose 1-phosphate ⇌ beta-D-glucose 6-phosphate | cytosol | 5.4.2.2 | Acaryochloris_marina_MBIC11017__.RAST.CDS.5358 or Acaryochloris_marina_MBIC11017__.RAST.CDS.3834 | -
Phosphoglucomutase | D-Glucose 1-phosphate ⇌ D-Glucose 6-phosphate | cytosol | 5.4.2.2, 5.4.2.5, 5.4.2.8 | Acaryochloris_marina_MBIC11017__.RAST.CDS.5132 | -
glucose-1-phosphate adenylyltransferase | ATP + D-Glucose 1-phosphate + H+ → ADP alpha-D-glucoside(2-) + Diphosphate | cytosol | 2.7.7.27 | (Acaryochloris_marina_MBIC11017__.RAST.CDS.2265 or Acaryochloris_marina_MBIC11017__.RAST.CDS.1903) and unknown gene | -
ATPD-glucose 6-phosphotransferase | ATP + beta D-glucose → ADP + beta-D-glucose 6-phosphate + H+ | cytosol | 2.7.1.1 | Acaryochloris_marina_MBIC11017__.RAST.CDS.2912 or Acaryochloris_marina_MBIC11017__.RAST.CDS.140 | -
Phosphofructokinase | ATP + D-Tagatose 6-phosphate → ADP + H+ + D-Tagatose 1,6-biphosphate | cytosol | 2.7.1.11 | Acaryochloris_marina_MBIC11017__.RAST.CDS.3949 or Acaryochloris_marina_MBIC11017__.RAST.CDS.7688 | -
D-Glyceraldehyde:NAD+ Oxidoreductase Ec:1.2.1.3 | D-Glyceraldehyde + H2O + NAD+ ⇌ D-glycerate + 2 H+ + NADH | cytosol | 1.2.1.3 | Acaryochloris_marina_MBIC11017__.RAST.CDS.1316 or Acaryochloris_marina_MBIC11017__.RAST.CDS.3108 | -

Genes: Acaryochloris_marina_MBIC11017__.RAST.CDS.2745, Acaryochloris_marina_MBIC11017__.RAST.CDS.6391, Acaryochloris_marina_MBIC11017__.RAST.CDS.418, Acaryochloris_marina_MBIC11017__.RAST.CDS.7692, Acaryochloris_marina_MBIC11017__.RAST.CDS.4825, Acaryochloris_marina_MBIC11017__.RAST.CDS.1315, Acaryochloris_marina_MBIC11017__.RAST.CDS.3108, Acaryochloris_marina_MBIC11017__.RAST.CDS.1316, Acaryochloris_marina_MBIC11017__.RAST.CDS.3983, Acaryochloris_marina_MBIC11017__.RAST.CDS.1481, Acaryochloris_marina_MBIC11017__.RAST.CDS.3376, Acaryochloris_marina_MBIC11017__.RAST.CDS.2266, Acaryochloris_marina_MBIC11017__.RAST.CDS.5762, Acaryochloris_marina_MBIC11017__.RAST.CDS.2874, Acaryochloris_marina_MBIC11017__.RAST.CDS.6324, Acaryochloris_marina_MBIC11017__.RAST.CDS.6321, Acaryochloris_marina_MBIC11017__.RAST.CDS.4275, Acaryochloris_marina_MBIC11017__.RAST.CDS.5109, Acaryochloris_marina_MBIC11017__.RAST.CDS.925, Acaryochloris_marina_MBIC11017__.RAST.CDS.4376, Acaryochloris_marina_MBIC11017__.RAST.CDS.2265, Acaryochloris_marina_MBIC11017__.RAST.CDS.1903, Acaryochloris_marina_MBIC11017__.RAST.CDS.140, Acaryochloris_marina_MBIC11017__.RAST.CDS.2912, Acaryochloris_marina_MBIC11017__.RAST.CDS.5032, Acaryochloris_marina_MBIC11017__.RAST.CDS.3572, Acaryochloris_marina_MBIC11017__.RAST.CDS.4368, Acaryochloris_marina_MBIC11017__.RAST.CDS.3949, Acaryochloris_marina_MBIC11017__.RAST.CDS.7688, Acaryochloris_marina_MBIC11017__.RAST.CDS.615, Acaryochloris_marina_MBIC11017__.RAST.CDS.1117, Acaryochloris_marina_MBIC11017__.RAST.CDS.6379, Acaryochloris_marina_MBIC11017__.RAST.CDS.3584, Acaryochloris_marina_MBIC11017__.RAST.CDS.1621, Acaryochloris_marina_MBIC11017__.RAST.CDS.5132, Acaryochloris_marina_MBIC11017__.RAST.CDS.5358, Acaryochloris_marina_MBIC11017__.RAST.CDS.3834, Acaryochloris_marina_MBIC11017__.RAST.CDS.416, Acaryochloris_marina_MBIC11017__.RAST.CDS.1623, Acaryochloris_marina_MBIC11017__.RAST.CDS.7699, Acaryochloris_marina_MBIC11017__.RAST.CDS.2331, Acaryochloris_marina_MBIC11017__.RAST.CDS.3319, Acaryochloris_marina_MBIC11017__.RAST.CDS.926, Acaryochloris_marina_MBIC11017__.RAST.CDS.4395